Gluconeogenesis in Chryseobacterium oncorhynchi

Class: Carbohydrate biosynthesis. Proteins placed by automatic annotation (unreviewed entries).

Member: glucose-6-phosphate isomerase (EC 5.3.1.9). Genes: pgi (C1638_018295, A0A316WS36)
  alpha-D-glucose 6-phosphate = beta-D-fructose 6-phosphate [RHEA:11816]
Member: triose-phosphate isomerase (EC 5.3.1.1). Genes: tpiA (C1638_009115, A0A316X240)
  D-glyceraldehyde 3-phosphate = dihydroxyacetone phosphate [RHEA:18585]
Member: phosphoenolpyruvate carboxykinase (ATP) (EC 4.1.1.49). Genes: pckA (C1638_012680, A0A316WTD8)
  oxaloacetate + ATP = phosphoenolpyruvate + ADP + CO2 [RHEA:18617]
